1348632.3 (emmamglass/ProbioticsAndWomensHealth): Terpenoid backbone biosynthesis
Organism: Pseudolactococcus plantarum NBRC 100936
12 reactions and 12 genes.
The model file names no subsystems; reactions are grouped by the subsystem or pathway that their identifiers have in BiGG, VMH, KEGG or MetaCyc, so a group may be only a fragment of its pathway.
Identifiers like lpk:LACPI_0234 are KEGG genes, often of other species, which seem to stand in for this genome's matching genes.

1. Cdp-Me Kinase (rxn27525_c), EC 2.7.1.148
   4--cytidine5-diphospho-2-C-methyl-D-erythritol + ATP <-> 2-phospho-4--cytidine5-diphospho-2-C-methyl-D-erythritol + ADP + H+  (cytosol)
   Genes: lpk:LACPI_0234

2. (E)-4-hydroxy-3-methylbut-2-en-1-yl-diphosphate:oxidized ferredoxin (rxn32619_c), EC 1.17.7.1
   2-C-methyl-D-erythritol2-4-cyclodiphosphate + 2 Reducedferredoxin + 2 H+ <-> 1-Hydroxy-2-methyl-2-butenyl 4-diphosphate + 2 Oxidizedferredoxin + H2O  (cytosol)
   Genes: azz:DEW08_08080 or lpk:LACPI_1546

3. (E)-4-hydroxy-3-methylbut-2-en-1-yl diphosphate reductase (rxn26481_c), EC 1.17.1.2
   NADH + H+ + 1-Hydroxy-2-methyl-2-butenyl 4-diphosphate -> DMAPP + H2O + NAD  (cytosol)
   Genes: lpk:LACPI_0470 or sth:STH1670

4. (2E,6E)-farnesyl diphosphate synthetase (rxn38135_c), EC 2.5.1.1
   Isopentenyldiphosphate + DMAPP -> PPi + H+ + Geranyldiphosphate  (cytosol)
   Genes: lpk:LACPI_0933

5. (2E,6E)-farnesyl diphosphate synthase (rxn38104_c), EC 2.5.1.10
   Geranyldiphosphate + Isopentenyldiphosphate -> PPi + H+ + Farnesyldiphosphate  (cytosol)
   Genes: lpk:LACPI_0933

6. Heppp Synthase (rxn29019_c), EC 2.5.1.30
   4 Isopentenyldiphosphate + Farnesyldiphosphate -> all-trans-Heptaprenyl diphosphate + 4 PPi + 4 H+  (cytosol)
   Genes: sth:STH903 or lpk:LACPI_1274 or lpk:LACPI_1275

7. Trans,Trans-Farnesyl-Diphosphate:Isopentenyl-Diphosphate Farnesyltranstransferase (rxn38099_c), EC 2.5.1.29
   Isopentenyldiphosphate + Farnesyldiphosphate -> Geranylgeranyl diphosphate + PPi + H+  (cytosol)
   Genes: lpk:LACPI_0933

8. Isopentenylpyrophosphate Isomerase (rxn19935_c), EC 5.3.3.2
   Isopentenyldiphosphate <-> DMAPP  (cytosol)

9. (E)-4-hydroxy-3-methylbut-2-en-1-yl diphosphate reductase (rxn19956_c), EC 1.17.1.2
   NADPH + H+ + 1-Hydroxy-2-methyl-2-butenyl 4-diphosphate -> H2O + NADP + Isopentenyldiphosphate  (cytosol)
   Genes: lpk:LACPI_0470 or sth:STH1670

10. Di-Trans,Poly-Cis-Decaprenyl-Diphosphate:Isopentenyl-Diphosphate (rxn32376_c), EC 2.5.1.31
   trans,trans,cis-Geranylgeranyl diphosphate + 7 Isopentenyldiphosphate -> 7 PPi + 7 H+ + Bactoprenyl diphosphate  (cytosol)
   Genes: lpk:LACPI_2283

11. 2-C-methyl-D-erythritol 2,4-cyclodiphosphate synthase (rxn28646_c), EC 4.6.1.12
   CMP + 2-C-methyl-D-erythritol2-4-cyclodiphosphate -> 2-phospho-4--cytidine5-diphospho-2-C-methyl-D-erythritol  (cytosol)
   Genes: lrn:CMV25_03330

12. 1-Deoxy-D-xylulose-5-phosphate isomeroreductase (rxn19646_c), EC 1.1.1.267
   2-C-methyl-D-erythritol4-phosphate + NADP <-> 1-deoxy-D-xylulose5-phosphate + NADPH + H+  (cytosol)
   Genes: lpk:LACPI_2281

Genes: lpk:LACPI_0234, azz:DEW08_08080, lpk:LACPI_1546, lrn:CMV25_03330, sth:STH903, lpk:LACPI_1274, lpk:LACPI_1275, lpk:LACPI_0470, sth:STH1670, lpk:LACPI_0933, lpk:LACPI_2283, lpk:LACPI_2281